Organism: Candidatus Blochmannia pennsylvanicus BPEN, genome GCF_000011745.1 (Gammaproteobacteria); 1 of 6 orthologous groups of one pathway present.

- SuhB, Archaeal fructose-1,6-bisphosphatase (COG0483; EC 3.1.3.11): BPEN_RS02740 (WP_011283076.1, 264 aa)
  beta-D-fructose 1,6-bisphosphate + H2O = beta-D-fructose 6-phosphate + phosphate
Not found in this genome: PpsA (COG0574), PckA (COG1866), PckG (COG1274), Fbp (COG0158), FbpC (COG3855)

Pathway or system: Gluconeogenesis.
